A KEGG organism pathway
Organism: Pyrobaculum aerophilum (Prokaryotes > Archaea > Thermoproteota > Pyrobaculum)
Projected from a reference pathway through KEGG orthologs, so not all of it need apply to this organism.

[Reaction sequence 1]
1. Sulfate <=> Adenylyl sulfate. ATP + Sulfate <=> Diphosphate + Adenylyl sulfate (R00529, EC 2.7.7.4). Catalysed by sulfate adenylyltransferase: PAE2609.
2. Adenylyl sulfate <=> Sulfite. AMP + Sulfite + FAD <=> Adenylyl sulfate + FADH2 (R08553, EC 1.8.99.2). Catalysed by adenylylsulfate reductase, subunit A: PAE2563, PAE2564; adenylylsulfate reductase, subunit B: PAE2561, PAE2562.
3. Sulfite <=> Protein-trisulfide. Protein-trisulfide + NAD+ + 3 H2O <=> Protein dithiol + Sulfite + NADH + H+ (R00861, EC 1.8.1.22). Catalysed by dissimilatory sulfite reductase alpha subunit: PAE2572, PAE2596; dissimilatory sulfite reductase beta subunit: PAE2571, PAE2597.
4. Protein-trisulfide <=> Hydrogen sulfide. Hydrogen sulfide + Protein dithiol + 2 p-Benzoquinone <=> Protein-trisulfide + 2 Hydroquinone (R13227, EC 1.8.5.10). Catalysed by [DsrC]-trisulfide reductase subunit M: PAE2614; [DsrC]-trisulfide reductase subunit K: PAE1331.

[Further reactions]
3'-Phosphoadenylyl sulfate => Sulfite. Thioredoxin + 3'-Phosphoadenylyl sulfate <=> Thioredoxin disulfide + Sulfite + Adenosine 3',5'-bisphosphate (R02021, EC 1.8.4.8). Catalysed by phosphoadenosine phosphosulfate reductase: PAE1989, PAE2575.
O-Succinyl-L-homoserine + Hydrogen sulfide => Succinate + L-Homocysteine. O-Succinyl-L-homoserine + Hydrogen sulfide <=> L-Homocysteine + Succinate (R01288, EC 2.5.1.48). Catalysed by cystathionine gamma-synthase: PAE2420.
Hydrogen sulfide => Polysulfide. n Hydrogen sulfide + n Quinone <=> Polysulfide + n Hydroquinone (R10152, EC 1.8.5.4). Catalysed by sulfide:quinone oxidoreductase: PAE2618, PAE2834.
Methanethiol => Hydrogen sulfide. Methanethiol + Oxygen + H2O <=> Hydrogen sulfide + Formaldehyde + Hydrogen peroxide (R01851, EC 1.8.3.4). Catalysed by methanethiol oxidase: PAE2730.
Thiosulfate => Sulfite. Thiosulfate + Cyanide ion <=> Sulfite + Thiocyanate (R01931, EC 2.8.1.1). Catalysed by thiosulfate/3-mercaptopyruvate sulfurtransferase: PAE2733.
Sulfur => Hydrogen sulfide. Hydrogen sulfide + NAD+ <=> Sulfur + NADH + H+ (R10419, EC 1.8.1.18). Catalysed by CoA-dependent NAD(P)H sulfur oxidoreductase: PAE2371.
Sulfur => Hydrogen sulfide. Hydrogen sulfide + NADP+ <=> Sulfur + NADPH + H+ (R10438, EC 1.8.1.18). Catalysed by CoA-dependent NAD(P)H sulfur oxidoreductase: PAE2371.
Trithionate + HO- + NAD+ + 2 H2O <=> 3 HSO3- + NADH + H+ (R00295, EC 1.8.1.22). Catalysed by dissimilatory sulfite reductase alpha subunit: PAE2572, PAE2596; dissimilatory sulfite reductase beta subunit: PAE2571, PAE2597.

This pathway is Sulfur metabolism - Pyrobaculum aerophilum.
KEGG pathway pai00920
Class: Metabolism > Energy metabolism

[Modules complete in this genome]
Sulfur reduction, sulfur => sulfide (M00986)
